Streptomyces janthinus JCM 4387

Carbohydrate-active enzymes of this genome, by CAZy family (locus or protein name [GenBank protein]).
Taxonomy ID: 67308
Lineage: cellular organisms; Bacteria; Bacillati; Actinomycetota; Actinomycetes; Kitasatosporales; Streptomycetaceae; Streptomyces
Glycoside Hydrolases (GH) in 181 proteins; GlycosylTransferases (GT) in 78 proteins; Polysaccharide Lyases (PL) in 18 proteins; Carbohydrate Esterases (CE) in 25 proteins; Auxiliary Activitys (AA) in 4 proteins; Carbohydrate-Binding Modules (CBM) in 78 proteins

GH1 (3): RI060_26850 [WND20729.1]; RI060_28490 [WND21033.1]; RI060_41975 [WND23498.1]
GH2 (7): RI060_09440 [WND17553.1]; RI060_08380 [WND17357.1]; RI060_04325 [WND16629.1]; RI060_02570 [WND16303.1]; RI060_07430 [WND17193.1]; RI060_39270 [WND23019.1]; RI060_06325 [WND23697.1]
GH3 (9): RI060_11140 [WND17861.1]; RI060_09185 [WND17504.1]; RI060_13540 [WND18295.1]; RI060_15970 [WND18747.1]; RI060_04380 (fragment) [WND16640.1]; RI060_27085 [WND20773.1]; RI060_29660 [WND21251.1]; RI060_35985 [WND22428.1]; RI060_09170 (fragment) [WND23732.1]
GH4 (2): RI060_27520 [WND20853.1]; RI060_06290 [WND16988.1]
GH5 (2): RI060_09180 [WND17503.1]; RI060_02315 [WND16255.1]
GH5+CBM2 (2): RI060_23785 [WND20175.1]; RI060_38590 [WND22901.1]
GH5+CBM46 (1): RI060_37240 [WND22659.1]
GH6 (4): RI060_12605 [WND18125.1]; RI060_03415 [WND16458.1]; RI060_26635 [WND20690.1]; RI060_35255 [WND23961.1]
GH10 (1): RI060_35730 [WND22379.1]
GH10+CBM13 (1): RI060_37525 [WND22710.1]
GH10+CBM2 (1): RI060_15960 [WND18745.1]
GH11 (1): RI060_24475 [WND20302.1]
GH12 (1): RI060_11105 [WND17854.1]
GH13 (8): RI060_08915 (TreY) [WND17455.1]; RI060_30625 [WND21430.1]; RI060_20245 [WND19537.1]; RI060_32480 [WND21782.1]; RI060_12415 (TreS) [WND18090.1]; RI060_41170 (TreS) [WND23358.1]; RI060_41175 [WND23359.1]; RI060_30620 [WND23922.1]
GH13+CBM41+CBM41+CBM48+GH13 (1): RI060_30630 (PulA) [WND21431.1]
GH15 (3): RI060_33155 [WND21911.1]; RI060_33480 [WND21970.1]; RI060_38725 [WND22925.1]
GH16 (1): RI060_19880 [WND19466.1]
GH16+CBM6 (1): RI060_06385 [WND17001.1]
GH18 (2): RI060_16910 [WND18919.1]; RI060_35360 [WND22313.1]
GH20 (5): RI060_26930 [WND20743.1]; RI060_01390 [WND16087.1]; RI060_26075 [WND20592.1]; RI060_04280 [WND16621.1]; RI060_15385 [WND23790.1]
GH23 (1): RI060_22695 [WND19974.1]
GH25 (2): RI060_12265 [WND18064.1]; RI060_33080 [WND21896.1]
GH26 (1): RI060_16735 [WND18887.1]
GH27+CBM13 (1): RI060_03395 [WND16455.1]
GH28 (1): RI060_08595 [WND17396.1]
GH29 (2): RI060_04275 [WND16620.1]; RI060_06280 [WND16986.1]
GH29+CBM13 (1): RI060_03285 [WND16436.1]
GH30 (1): RI060_26550 [WND20674.1]
GH30+CBM13 (2): RI060_01075 [WND16031.1]; RI060_20015 [WND19492.1]
GH30+CBM32+CBM32 (1): RI060_04370 [WND16638.1]
GH31 (5): RI060_25960 (YicI) [WND20571.1]; RI060_04835 [WND16728.1]; RI060_11095 [WND17852.1]; RI060_41970 (YicI) [WND23497.1]; RI060_35580 [WND22354.1]
GH32 (4): RI060_23810 [WND20180.1]; RI060_04375 [WND16639.1]; RI060_41295 [WND23380.1]; RI060_41315 [WND23384.1]
GH32+CBM38 (1): RI060_04405 [WND16645.1]
GH32+CBM38+CBM38+GH32 (1): RI060_19685 [WND19433.1]
GH33 (4): RI060_06925 [WND17101.1]; RI060_30470 [WND21400.1]; RI060_28530 [WND21041.1]; RI060_38440 [WND22877.1]
GH35 (3): RI060_29490 [WND21217.1]; RI060_39675 [WND23090.1]; RI060_39670 [WND24008.1]
GH36 (2): RI060_05700 [WND23687.1]; RI060_38570 [WND23993.1]
GH38 (2): RI060_06285 [WND16987.1]; RI060_09145 [WND17497.1]
GH39 (1): RI060_25170 [WND20425.1]
GH39+CBM35+CBM35+CBM35 (1): RI060_28050 [WND20953.1]
GH42 (5): RI060_09550 [WND17574.1]; RI060_09110 [WND17490.1]; RI060_11115 [WND17856.1]; RI060_39290 [WND23022.1]; RI060_39735 [WND23101.1]
GH43 (3): RI060_29570 [WND21233.1]; RI060_05500 [WND16847.1]; RI060_08480 [WND17374.1]
GH43+CBM13 (2): RI060_08475 [WND17373.1]; RI060_29575 [WND21234.1]
GH43+CBM42 (3): RI060_03995 [WND16569.1]; RI060_08190 [WND23722.1]; RI060_39150 [WND22998.1]
GH43+CBM91 (4): RI060_03400 [WND16456.1]; RI060_32850 [WND21852.1]; RI060_08640 [WND17405.1]; RI060_37250 [WND22661.1]
GH43+GH43 (2): RI060_32895 [WND21860.1]; RI060_37485 [WND22702.1]
GH46 (1): RI060_41540 [WND23427.1]
GH51 (2): RI060_29480 [WND21216.1]; RI060_34545 [WND22168.1]
GH53 (1): RI060_39095 (fragment) [WND22990.1]
GH62 (1): RI060_38030 [WND22799.1]
GH63 (2): RI060_28740 [WND21077.1]; RI060_28025 [WND20949.1]
GH64 (1): RI060_41740 [WND23461.1]
GH65 (1): RI060_02050 [WND16207.1]
GH67 (1): RI060_09545 [WND17573.1]
GH74 (1): RI060_11120 [WND17857.1]
GH74+CBM2 (1): RI060_06970 [WND17108.1]
GH75 (1): RI060_39905 [WND23131.1]
GH77 (1): RI060_27580 (MalQ) [WND20864.1]
GH78 (1): RI060_37265 [WND22664.1]
GH84+CBM32 (1): RI060_27570 [WND20862.1]
GH92 (1): RI060_09540 [WND17572.1]
GH93+CBM13 (1): RI060_39570 [WND23071.1]
GH95 (1): RI060_11110 [WND17855.1]
GH106 (1): RI060_38455 [WND23992.1]
GH109 (1): RI060_08645 [WND17406.1]
GH114 (1): RI060_31025 [WND21507.1]
GH121 (2): RI060_39465 [WND23054.1]; RI060_41715 [WND23456.1]
GH127 (1): RI060_41710 [WND23455.1]
GH135 (1): RI060_31020 [WND21506.1]
GH146 (2): RI060_41720 [WND23457.1]; RI060_37715 [WND22745.1]
GH154 (2): RI060_08460 [WND17370.1]; RI060_38630 [WND22907.1]
GH171 (1): RI060_33950 [WND22057.1]
GH176 (2): RI060_28735 [WND21076.1]; RI060_10520 [WND17752.1]
GH178 (1): RI060_30085 [WND21330.1]
GH184 (1): RI060_14100 [WND18399.1]
GHnc (11): RI060_03845 [WND16539.1]; RI060_13870 [WND18356.1]; RI060_30220 [WND21354.1]; RI060_32050 [WND21701.1]; RI060_15630 [WND18680.1]; RI060_33320 [WND21944.1]; RI060_24980 [WND20389.1]; RI060_30000 [WND21314.1]; RI060_00960 (fragment) [WND16010.1]; RI060_20585 [WND19603.1]; RI060_27315 [WND20815.1]
GHnc+CBM50 (3): RI060_25265 [WND20442.1]; RI060_04350 [WND16634.1]; RI060_33585 [WND21988.1]
GT1 (7): RI060_18300 [WND19180.1]; RI060_04595 [WND16682.1]; RI060_08845 (MgT) [WND17442.1]; RI060_18360 [WND19191.1]; RI060_18255 [WND19172.1]; RI060_03315 [WND16442.1]; RI060_41685 [WND23451.1]
GT2 (26): RI060_25820 [WND20545.1]; RI060_28125 [WND20968.1]; RI060_24335 [WND20274.1]; RI060_25850 [WND20551.1]; RI060_02380 [WND16268.1]; RI060_16725 [WND18885.1]; RI060_21705 [WND19808.1]; RI060_12615 [WND18127.1]; RI060_01805 [WND16163.1]; RI060_21995 [WND19859.1]; RI060_09475 [WND17560.1]; RI060_25555 [WND20496.1]; RI060_14885 [WND18543.1]; RI060_25885 [WND20558.1]; RI060_08210 [WND17324.1]; RI060_14875 [WND18541.1]; RI060_25875 [WND20556.1]; RI060_15300 [WND18619.1]; RI060_26645 [WND20692.1]; RI060_25880 [WND20557.1]; RI060_40325 [WND23205.1]; RI060_38845 [WND22946.1]; RI060_37365 [WND22681.1]; RI060_36315 [WND22490.1]; RI060_35385 [WND22318.1]; RI060_33755 [WND22019.1]
GT4 (18): RI060_23155 (MshA) [WND20058.1]; RI060_31010 (PelF) [WND21504.1]; RI060_27350 [WND20822.1]; RI060_13885 [WND18359.1]; RI060_30075 [WND21328.1]; RI060_27325 [WND20817.1]; RI060_29415 [WND21203.1]; RI060_01015 [WND16019.1]; RI060_31285 [WND21557.1]; RI060_06500 [WND17023.1]; RI060_19995 [WND19488.1]; RI060_04335 (GlgA) [WND16631.1]; RI060_35445 [WND22330.1]; RI060_36350 [WND22496.1]; RI060_36390 [WND22504.1]; RI060_34905 [WND22227.1]; RI060_33465 [WND21967.1]; RI060_35440 [WND22329.1]
GT20 (1): RI060_23465 [WND20118.1]
GT28 (1): RI060_31535 (MurG) [WND21604.1]
GT35 (1): RI060_12400 [WND18088.1]
GT39 (1): RI060_24960 [WND20385.1]
GT51 (4): RI060_18860 [WND19283.1]; RI060_14445 [WND18463.1]; RI060_26360 [WND23882.1]; RI060_21220 [WND23833.1]
GT81 (1): RI060_23470 [WND20119.1]
GT87 (2): RI060_29950 [WND21304.1]; RI060_39800 [WND23112.1]
GT89 (1): RI060_25870 [WND20555.1]
GT119 (4): RI060_13210 [WND18233.1]; RI060_28010 (RodA) [WND20946.1]; RI060_31530 (FtsW) [WND21603.1]; RI060_20940 [WND19666.1]
GT121 (1): RI060_27340 [WND20820.1]
GTnc (6): RI060_25625 [WND20510.1]; RI060_18515 [WND19219.1]; RI060_33635 [WND21997.1]; RI060_40320 [WND23204.1]; RI060_33750 [WND22018.1]; RI060_05785 [WND23689.1]
PL1 (4): RI060_32835 [WND21849.1]; RI060_32885 [WND21858.1]; RI060_32870 [WND21855.1]; RI060_38025 [WND22798.1]
PL1+CE8 (2): RI060_22835 [WND20002.1]; RI060_32855 [WND21853.1]
PL3 (2): RI060_32905 [WND21862.1]; RI060_38020 [WND22797.1]
PL4 (1): RI060_08470 [WND17372.1]
PL8 (1): RI060_11845 [WND17983.1]
PL9 (2): RI060_32900 [WND21861.1]; RI060_04050 [WND16580.1]
PL11 (2): RI060_06975 [WND17109.1]; RI060_13170 [WND18227.1]
PL12 (1): RI060_36365 [WND22499.1]
PL26 (1): RI060_34840 [WND22217.1]
PL42 (1): RI060_02860 [WND16356.1]
CE1+CBM2 (1): RI060_38035 [WND23988.1]
CE2 (1): RI060_07275 [WND17167.1]
CE3+CBM2 (1): RI060_38595 [WND22902.1]
CE4 (3): RI060_04160 [WND16598.1]; RI060_24470 [WND20301.1]; RI060_04795 [WND16721.1]
CE4+GT2 (4): RI060_17075 [WND18950.1]; RI060_23795 [WND20177.1]; RI060_07035 [WND17121.1]; RI060_25990 [WND20577.1]
CE5 (1): RI060_01910 [WND16183.1]
CE7 (2): RI060_09575 [WND17579.1]; RI060_39845 [WND23119.1]
CE8 (2): RI060_32880 [WND21857.1]; RI060_32875 [WND21856.1]
CE9 (1): RI060_23440 (NagA) [WND20113.1]
CE12 (2): RI060_08465 [WND17371.1]; RI060_32865 [WND23937.1]
CE14 (3): RI060_14905 (McA) [WND18546.1]; RI060_14165 (MshB) [WND18410.1]; RI060_42005 [WND23504.1]
CEnc+CEnc (1): RI060_37025 [WND22621.1]
AA10 (3): RI060_26670 [WND20696.1]; RI060_08995 [WND17468.1]; RI060_41515 [WND23423.1]
AA10+CBM2 (1): RI060_09690 [WND23736.1]
CBM2 (1): RI060_08330 [WND17347.1]
CBM2+GH18 (1): RI060_12785 [WND18160.1]
CBM2+GH48 (1): RI060_06965 [WND17107.1]
CBM2+GH6 (1): RI060_06960 [WND17106.1]
CBM3+GHnc (1): RI060_09465 [WND17558.1]
CBM4+GH9 (1): RI060_02565 [WND16302.1]
CBM6 (1): RI060_06835 [WND17083.1]
CBM12 (1): RI060_41460 [WND23412.1]
CBM12+GH19 (1): RI060_40685 [WND23273.1]
CBM13 (2): RI060_01325 [WND16076.1]; RI060_40140 [WND23175.1]
CBM13+CEnc (1): RI060_37530 [WND22711.1]
CBM13+GH43 (1): RI060_39460 [WND23053.1]
CBM13+GH62 (1): RI060_37520 [WND22709.1]
CBM16+GH18 (1): RI060_14755 [WND18517.1]
CBM32 (2): RI060_01810 [WND16164.1]; RI060_40165 [WND24013.1]
CBM32+CBM32+GH95 (1): RI060_40185 [WND23181.1]
CBM35 (1): RI060_23430 [WND20111.1]
CBM35+CBM35+CBM35+GH39 (1): RI060_38545 [WND22894.1]
CBM35+PL9 (1): RI060_20165 [WND19521.1]
CBM42 (1): RI060_32615 [WND21808.1]
CBM48+GH13 (6): RI060_12335 (GlgX) [WND18076.1]; RI060_08945 (TreZ) [WND17461.1]; RI060_08910 (GlgX) [WND17454.1]; RI060_12425 (GlgB) [WND18092.1]; RI060_41160 (GlgB) [WND23356.1]; RI060_41190 (GlgX) [WND23362.1]
CBM50 (5): RI060_05695 [WND16883.1]; RI060_06175 [WND16966.1]; RI060_25260 [WND20441.1]; RI060_29235 [WND21172.1]; RI060_11310 [WND17892.1]
CBM50+GHnc (1): RI060_16710 [WND18882.1]
CBM61+GH53 (1): RI060_39740 [WND23102.1]
CBM63 (1): RI060_08485 [WND17375.1]
CBM67+GH78+CBM32+CBM32 (1): RI060_37255 [WND22662.1]
CBM108+CBM108 (1): RI060_08590 [WND17395.1]
CBMnc (5): RI060_02540 [WND16297.1]; RI060_02585 [WND16305.1]; RI060_11270 [WND17884.1]; RI060_40120 [WND23171.1]; RI060_35980 [WND22427.1]